One subsystem of 2714355.3 (emmamglass/ProbioticsAndWomensHealth), a genome-scale metabolic model of Vescimonas coprocola: 23 reactions and 24 genes.
The model file names no subsystems; reactions are grouped by the subsystem or pathway that their identifiers have in BiGG, VMH, KEGG or MetaCyc, so a group may be only a fragment of its pathway.
Gene identifiers with a prefix, such as this:HZT40_22850, appear to be sequence matches in KEGG and can belong to other species.

1. ATP:L-homoserine O-phosphotransferase, EC 2.7.1.39
   L-Homoserine + ATP => O-Phospho-L-homoserine + ADP + H+  (cytosol)
   Genes: this:HZT40_22850 or obj:EIO64_17430

2. O-Phospho-L-homoserine phospho-lyase (adding water), EC 4.2.3.1, 4.2.99.2
   H2O + O-Phospho-L-homoserine => L-Threonine + Phosphate  (cytosol)
   Genes: obj:EIO64_16375 or shi:Shel_16070

3. Threonine Aldolase, EC 4.1.2.5
   L-Threonine <=> Glycine + Acetaldehyde  (cytosol)
   Genes: csci:HDCHBGLK_00455

4. Glycine Transaminase, EC 2.6.1.4, 2.6.1.44
   L-Glutamate + Glyoxalate <=> 2-Oxoglutarate + Glycine  (cytosol)
   Genes: labt:FIU93_01325

5. 3Php Transaminase, EC 2.6.1.52
   phosphoserine + 2-Oxoglutarate <=> 3-Phosphonooxypyruvate + L-Glutamate  (cytosol)
   Genes: ova:OBV_26750

6. Phosphoglycerate Dehydrogenase, EC 1.1.1.95
   NAD + 3-Phosphoglycerate <=> NADH + H+ + 3-Phosphonooxypyruvate  (cytosol)
   Genes: obj:EIO64_03245

7. Serine--Glyoxylate Aminotransferase, EC 2.6.1.45
   Glyoxalate + L-Serine <=> Glycine + Hydroxypyruvate  (cytosol)
   Genes: labt:FIU93_01325

8. Glycine-Cleavage Complex (Lipoylprotein), Mitochondrial, EC 1.4.4.2
   Glycine + H+ + Lipoylprotein <=> CO2 + S-Aminomethyldihydrolipoylprotein  (cytosol)
   Genes: ova:OBV_38930 or ova:OBV_38940

9. S-Aminomethyldihydrolipoylprotein:(6S)-Tetrahydrofolate Aminomethyltransferase (Ammonia-Forming), EC 2.1.2.10
   S-Aminomethyldihydrolipoylprotein + Tetrahydrofolate <=> 5-10-Methylenetetrahydrofolate + Dihydrolipolprotein + NH3  (cytosol)
   Genes: ova:OBV_38960

10. dihydrolipoylprotein:NAD+ oxidoreductase, EC 1.8.1.4
   NAD + Dihydrolipolprotein <=> Lipoylprotein + NADH + H+  (cytosol)
   Genes: ova:OBV_38920

11. Rxn0-5234.M.Chlamyexp.L-Allo-Threonine, EC 4.1.2.48, 4.1.2.49, 4.1.2.5
   L-Allothreonine <=> Glycine + Acetaldehyde  (cytosol)
   Genes: csci:HDCHBGLK_00455

12. D-Glycerate Dehydrogenase, EC 1.1.1.79, 1.1.1.81
   Glycerate + NADP <=> Hydroxypyruvate + NADPH + H+  (cytosol)
   Genes: actn:L083_2737

13. D-Glycerate Dehydrogenase, EC 1.1.1.26, 1.1.1.29, 1.1.1.81
   NAD + Glycerate <=> NADH + H+ + Hydroxypyruvate  (cytosol)
   Genes: actn:L083_2737

14. Serine--Pyruvate Aminotransferase, EC 2.6.1.51
   Pyruvate + L-Serine <=> L-Alanine + Hydroxypyruvate  (cytosol)
   Genes: labt:FIU93_01325

15. Creatine amidinohydrolase, EC 3.5.3.3
   Creatine + H2O => Urea + Sarcosine  (cytosol)
   Genes: oah:DR92_4431

16. SARCOX-RXN, EC 1.5.3.1
   H2O + O2 + Sarcosine => Formaldehyde + H2O2 + Glycine  (cytosol)
   Genes: ctc:CTC_02435

17. Aspartate Kinase, EC 2.7.2.4
   ATP + L-Aspartate <=> 4-Phospho-L-aspartate + ADP  (cytosol)
   Genes: bun:Bun01g_24090

18. Aspartate-Semialdehyde Dehydrogenase, EC 1.2.1.11
   NADPH + H+ + 4-Phospho-L-aspartate <=> NADP + Phosphate + L-Aspartate4-semialdehyde  (cytosol)
   Genes: mdv:C5Q96_00625 or kci:CKCE_0405

19. Homoserine Dehydrogenase, EC 1.1.1.3
   NAD + L-Homoserine <=> L-Aspartate4-semialdehyde + NADH + H+  (cytosol)
   Genes: mdv:C5Q96_00635

20. Homoserine Dehydrogenase, EC 1.1.1.3
   NADP + L-Homoserine <=> NADPH + H+ + L-Aspartate4-semialdehyde  (cytosol)
   Genes: mdv:C5Q96_00635

21. R09800, EC 3.5.4.44
   Ectoine + H2O <=> (2S)-2-acetamido-4-aminobutanoate  (cytosol)
   Genes: hsi:BOX17_04125

22. L-O-Phosphoserine phosphohydrolase, EC 3.1.3.3
   H2O + phosphoserine => Phosphate + L-Serine  (cytosol)
   Genes: ast:Asulf_00332 or obj:EIO64_17430

23. L-Serine Ammonia-Lyase, EC 4.2.1.13, 4.3.1.17, 4.3.1.19
   L-Serine => NH3 + Pyruvate  (cytosol)
   Genes: obj:EIO64_15300 or emt:CPZ25_013610 or ova:OBV_20380

Subsystem: Glycine, serine and threonine metabolism